Pentose and glucuronate interconversions - Battus philenor (pipe-vine swallowtail)
KEGG pathway bphi00040
Organism: Battus philenor (pipe-vine swallowtail) (Eukaryotes > Animals > Insects > Lepidoptera)
Projected from a reference pathway through KEGG orthologs, so not all of it need apply to this organism.
Class: Metabolism > Carbohydrate metabolism

Glucuronate pathway (uronate pathway) (module M00014, complete in this genome):
(1) UDP-glucose <=> UDP-glucuronate. UDP-glucose + H2O + 2 NAD+ <=> UDP-glucuronate + 2 NADH + 2 H+ (R00286, EC 1.1.1.22). Catalysed by UDPglucose 6-dehydrogenase: sgl (137926211).
(2) UDP-glucuronate <=> beta-D-Glucuronoside. UDP-glucuronate + ROH <=> UDP + beta-D-Glucuronoside (R01383, EC 2.4.1.17). Catalysed by glucuronosyltransferase: Ugt2 (137919731), UGT47A1 (137919836), 137920203, 137920224, 137924492, 137924494, 137924495, 137924496, 137924499, 137924502, 137924503, 137924505, 137924615, 137924628, 137924703, 137924704, 137924705, 137924726, 137926181, 137930246, UGT44A1 (137932090), UGT46A2 (137932684), 137932915, UGT39B1 (137933471).
(3) beta-D-Glucuronoside => D-Glucuronate. H2O + beta-D-Glucuronoside <=> D-Glucuronate + Alcohol (R01478, EC 3.2.1.31). Catalysed by beta-glucuronidase: 137933121.
(4) D-Glucuronate <=> L-Gulonate. L-Gulonate + NADP+ <=> D-Glucuronate + NADPH + H+ (R01481, EC 1.1.1.2). Catalysed by alcohol dehydrogenase (NADP+): 137919801, 137920079.
(5) L-Gulonate <=> 3-Dehydro-L-gulonate. L-Gulonate + NAD+ <=> 3-Dehydro-L-gulonate + NADH + H+ (R02640, EC 1.1.1.45). Catalysed by L-gulonate 3-dehydrogenase: Had1 (137930814).
(6) 3-Dehydro-L-gulonate <=> L-Xylulose. Reaction R01905. No gene is listed for this step.
(7) L-Xylulose <=> Xylitol. Xylitol + NADP+ <=> L-Xylulose + NADPH + H+ (R01904, EC 1.1.1.10). Catalysed by L-xylulose reductase: 137932116, 137932363, 137932364.
(8) Xylitol <=> D-Xylulose. Xylitol + NAD+ <=> D-Xylulose + NADH + H+ (R01896, EC 1.1.1.14). Catalysed by L-iditol 2-dehydrogenase: 137923360, 137923413.
(9) D-Xylulose <=> D-Xylulose 5-phosphate. ATP + D-Xylulose <=> ADP + D-Xylulose 5-phosphate (R01639, EC 2.7.1.17). Catalysed by xylulokinase: 137923190.

Further reactions:
- D-Glucose 1-phosphate => UDP-glucose. UTP + D-Glucose 1-phosphate <=> Diphosphate + UDP-glucose (R00289, EC 2.7.7.9). Catalysed by UTP--glucose-1-phosphate uridylyltransferase: UGP (137920496).
- Xylitol <=> D-Xylose. Xylitol + NADP+ <=> D-Xylose + NADPH + H+ (R01431, EC 1.1.1.21). Catalysed by aldehyde reductase: 137926393, 137926400.
- D-Xylose => D-Xylonolactone. D-Xylose + NADP+ <=> D-Xylonolactone + NADPH + H+ (R01430, EC 1.1.1.179). Catalysed by dihydrodiol dehydrogenase / D-xylose 1-dehydrogenase (NADP): 137926650, 137926892, 137927019.
- D-Ribulose 5-phosphate <=> D-Xylulose 5-phosphate (R01529, EC 5.1.3.1). Catalysed by ribulose-phosphate 3-epimerase: Rpe (137931479).
- D-Ribulose <=> D-Ribulose 5-phosphate. ATP + D-Ribulose <=> ADP + D-Ribulose 5-phosphate (R01526, EC 2.7.1.47). Catalysed by D-ribulokinase: 137930403.
- L-Arabitol <=> L-Arabinose. L-Arabitol + NAD+ <=> L-Arabinose + NADH + H+ (R01758, EC 1.1.1.21). Catalysed by aldehyde reductase: 137926393, 137926400.
- L-Arabitol <=> L-Arabinose. L-Arabitol + NADP+ <=> L-Arabinose + NADPH + H+ (R01759, EC 1.1.1.21). Catalysed by aldehyde reductase: 137926393, 137926400.
- D-Arabitol <=> D-Xylulose. D-Arabitol + NADP+ <=> D-Xylulose + NADPH + H+ (R07143, EC 1.1.1.287). Catalysed by D-arabinitol dehydrogenase (NADP+): 137922715.
- D-Arabitol <=> D-Ribulose. D-Arabitol + NADP+ <=> D-Ribulose + NADPH + H+ (R07144, EC 1.1.1.287). Catalysed by D-arabinitol dehydrogenase (NADP+): 137922715.

Modules complete in this genome:
- Glucuronate pathway (uronate pathway) (M00014)
